Acetyl-CoA biosynthesis in Lacrimispora celerecrescens

Class: Metabolic intermediate biosynthesis. Proteins placed by automatic annotation (unreviewed entries).

Sub-pathway: acetyl-CoA from acetate
Step 1 of 2: acetate kinase (EC 2.7.2.1). Genes: ackA (IO98_13615, A0A084JL80)
  acetate + ATP = acetyl phosphate + ADP [RHEA:11352]
